Lipoprotein biosynthesis (diacylglyceryl transfer) in Jannaschia rubra

Class: Protein modification. Proteins placed by automatic annotation (unreviewed entries).

Member: phosphatidylglycerol--prolipoprotein diacylglyceryl transferase (EC 2.5.1.145). Genes: lgt (JAN5088_00969, A0A0M6XM33)
  L-cysteinyl-[prolipoprotein] + a 1,2-diacyl-sn-glycero-3-phospho-(1'-sn-glycerol) = an S-1,2-diacyl-sn-glyceryl-L-cysteinyl-[prolipoprotein] + sn-glycerol 1-phosphate + H(+) [RHEA:56712]
